A KEGG organism pathway
Organism: Geospiza fortis (medium ground-finch) (Eukaryotes > Animals > Birds > Passeriformes)
Projected from a reference pathway through KEGG orthologs, so not all of it need apply to this organism.

Genes:
NPC1 (102038883): NPC intracellular cholesterol transporter 1 [K12385]
CHRNA1 (102043554): cholinergic receptor nicotinic alpha 1 subunit [K04803]
NCAM1 (102032403): neural cell adhesion molecule 1 [K06491]
NCAM2 (102040342): neural cell adhesion molecule 2 [K06491]
NGFR (102037350): nerve growth factor receptor [K02583]
102034653: hepatic lectin-like [K06563]

Name of this pathway: Virion - Ebolavirus, Lyssavirus and Morbillivirus - Geospiza fortis (medium ground-finch)
KEGG pathway gfr03265
Class: Genetic Information Processing > Information processing in viruses
